MapMan bin: Cell cycle organisation > mitosis and meiosis > sister chromatid separation > cohesin dissociation > centromeric cohesion protection factor (SGO)
Species: Lupinus albus
Database: MapMan bin assignment (PLAZA 5.0)
Identifier: 13.3.4.4.2
Parent bin: Cell cycle organisation > mitosis and meiosis > sister chromatid separation > cohesin dissociation

Genes assigned to this bin (4):
- Lalb_Chr02g0151001
- Lalb_Chr06g0169891
- Lalb_Chr14g0374441
- Lalb_Chr21g0312871
